Metabolism and regulation

Organism: Manihot esculenta
Source: Plant Reactome R-MES-2744345; GO: metabolic process (GO:0008152)

Inferred computationally, by protein orthology, from the curated rice pathway; names of forms and residue numbers follow that pathway's proteins.

Child pathways:
- Generation of precursor metabolites and energy
- Amino acid metabolism
- Amine and polyamine biosynthesis
- Carbohydrate metabolism
- Cofactor biosyntheses
- Detoxification
- Hormone signaling, transport, and metabolism
- Secondary metabolism
- Fatty acid and lipid metabolism
- Inorganic nutrients metabolism
- Nucleotide metabolism
- Photorespiration

Participating genes (sub-pathways included) (1171): LOC110599601, LOC110599614, LOC110599637, LOC110599639, LOC110599692, LOC110599699, LOC110599707, LOC110599758, LOC110599891, LOC110599896, LOC110599909, LOC110599912, LOC110599926, LOC110599927, LOC110599981, LOC110600001, LOC110600004, LOC110600032, LOC110600040, LOC110600041, LOC110600076, LOC110600125, LOC110600132, LOC110600137, LOC110600148, LOC110600210, LOC110600223, LOC110600235, LOC110600236, LOC110600273, LOC110600333, LOC110600345, LOC110600349, LOC110600359, LOC110600381, LOC110600399, LOC110600404, LOC110600421, LOC110600432, LOC110600460, LOC110600467, LOC110600716, LOC110600751, LOC110600765, LOC110600768, LOC110600771, LOC110600776, LOC110600787, LOC110600808, LOC110600833, LOC110600836, LOC110600839, LOC110600884, LOC110600907, LOC110600942, LOC110600955, LOC110600991, LOC110601048, LOC110601087, LOC110601116, LOC110601163, LOC110601187, LOC110601188, LOC110601213, LOC110601215, LOC110601243, LOC110601291, LOC110601296, LOC110601338, LOC110601374, LOC110601577, LOC110601593, LOC110601603, LOC110601640, LOC110601687, LOC110601714, LOC110601750, LOC110601752, LOC110601787, LOC110601810, LOC110601811, LOC110601862, LOC110601864, LOC110601871, LOC110601874, LOC110601880, LOC110601899, LOC110601933, LOC110601941, LOC110602076, LOC110602104, LOC110602129, LOC110602161, LOC110602166, LOC110602178, LOC110602201, LOC110602206, LOC110602215, LOC110602226, LOC110602239, LOC110602264, LOC110602289, LOC110602312, LOC110602317, LOC110602324, LOC110602325, LOC110602366, LOC110602458, LOC110602488, LOC110602490, LOC110602523, LOC110602534, LOC110602541, LOC110602563, LOC110602574, LOC110602601, LOC110602618, LOC110602654, LOC110602675, LOC110602679, LOC110602685, LOC110602694, LOC110602807, LOC110602824, LOC110602827, LOC110602884, LOC110602887, LOC110602923, LOC110602952, LOC110602971, LOC110602984, LOC110603084, LOC110603146, LOC110603206, LOC110603417, LOC110603430, LOC110603432, LOC110603435, LOC110603446, LOC110603475, LOC110603477, LOC110603481, LOC110603500, LOC110603507, LOC110603572, LOC110603600, LOC110603632, LOC110603638, LOC110603661, LOC110603692, LOC110603706, LOC110603726, LOC110603740, LOC110603780, LOC110603783, LOC110603810, LOC110603825, LOC110603845, LOC110603865, LOC110603887, LOC110603975, LOC110603978, LOC110604021, LOC110604038, LOC110604098, LOC110604101, LOC110604109, LOC110604128, LOC110604132, LOC110604143, LOC110604155, LOC110604156, LOC110604172, LOC110604173, LOC110604177, LOC110604205, LOC110604211, LOC110604224, LOC110604228, LOC110604270, LOC110604283, LOC110604290, LOC110604375, LOC110604383, LOC110604398, LOC110604412, LOC110604461, LOC110604482, LOC110604519, LOC110604540, LOC110604543, LOC110604558, LOC110604635, LOC110604711, LOC110604769, LOC110604946, LOC110604978, LOC110605007, LOC110605024, LOC110605039, LOC110605068, LOC110605095, LOC110605118, LOC110605186, LOC110605197, LOC110605206, LOC110605214, LOC110605232, LOC110605233, LOC110605235, LOC110605244, LOC110605255, LOC110605261, LOC110605274, LOC110605279, LOC110605297, LOC110605314, LOC110605316, LOC110605338, LOC110605352, LOC110605357, LOC110605370, LOC110605375, LOC110605381, LOC110605383, LOC110605391, LOC110605392, LOC110605395, LOC110605474, LOC110605488, LOC110605541, LOC110605571, LOC110605585, LOC110605628, LOC110605694, LOC110605770, LOC110605807, LOC110605816, LOC110605824, LOC110605830, LOC110605855, LOC110605868, LOC110605897, LOC110605974, LOC110606019, LOC110606057, LOC110606154, LOC110606157, LOC110606158, LOC110606169, LOC110606180, LOC110606188, LOC110606313, LOC110606362, LOC110606403, LOC110606537, LOC110606554, LOC110606574, LOC110606580, LOC110606596, LOC110606611, LOC110606612, LOC110606637, LOC110606641, LOC110606650, LOC110606664, LOC110606681, LOC110606684, LOC110606692, LOC110606694, LOC110606701, LOC110606716, LOC110606729, LOC110606733, LOC110606744, LOC110606809, LOC110606814, LOC110606884, LOC110606912, LOC110606928, LOC110606954, LOC110606972, LOC110607040, LOC110607047, LOC110607048, LOC110607081, LOC110607108, LOC110607115, LOC110607170, LOC110607318, LOC110607377, LOC110607388, LOC110607391, LOC110607460, LOC110607497, LOC110607532, LOC110607544, LOC110607548, LOC110607563, LOC110607569, LOC110607587, LOC110608051, LOC110608137, LOC110608147, LOC110608178, LOC110608244, LOC110608364, LOC110608371, LOC110608420, LOC110608474, LOC110608482, LOC110608508, LOC110608521, LOC110608527, LOC110608529, LOC110608533, LOC110608555, LOC110608558, LOC110608562, LOC110608599, LOC110608651, LOC110608695, LOC110608958, LOC110608975, LOC110608976, LOC110609003, LOC110609011, LOC110609069, LOC110609072, LOC110609092, LOC110609101, LOC110609135, LOC110609150, LOC110609162, LOC110609209, LOC110609213, LOC110609226, LOC110609240, LOC110609274, LOC110609277, LOC110609320, LOC110609344, LOC110609356, LOC110609358, LOC110609376, LOC110609380, LOC110609420, LOC110609468, LOC110609499, LOC110609555, LOC110609565, LOC110609571, LOC110609577, LOC110609582, LOC110609614, LOC110609637, LOC110609671, LOC110609679, LOC110609693, LOC110609696, LOC110609708, LOC110609718, LOC110609732, LOC110609745, LOC110609783, LOC110609785, LOC110609834, LOC110609865, LOC110609890, LOC110609921, LOC110609953, LOC110610030, LOC110610042, LOC110610110, LOC110610262, LOC110610263, LOC110610298, LOC110610305, LOC110610309, LOC110610310, LOC110610320, LOC110610333, LOC110610408, LOC110610442, LOC110610584, LOC110610597, LOC110610627, LOC110610668, LOC110610670, LOC110610708, LOC110610728, LOC110610776, LOC110610787, LOC110610796, LOC110610819, LOC110610850, LOC110610863, LOC110610882, LOC110611118, LOC110611147, LOC110611159, LOC110611160, LOC110611161, LOC110611163, LOC110611193, LOC110611244, LOC110611265, LOC110611307, LOC110611334, LOC110611345, LOC110611350, LOC110611360, LOC110611399, LOC110611412, LOC110611434, LOC110611451, LOC110611469, LOC110611553, LOC110611576, LOC110611584, LOC110611636, LOC110611638, LOC110611736, LOC110611740, LOC110611765, LOC110611797, LOC110611802, LOC110611826, LOC110611836, LOC110611845, LOC110611852, LOC110611853, LOC110611884, LOC110611890, LOC110611891, LOC110611917, LOC110611933, LOC110611938, LOC110611951, LOC110611953, LOC110611958, LOC110611966, LOC110611996, LOC110612013, LOC110612018, LOC110612033, LOC110612063, LOC110612160, LOC110612195, LOC110612238, LOC110612244, LOC110612253, LOC110612262, LOC110612283, LOC110612326, LOC110612351, LOC110612510, LOC110612519, LOC110612522, LOC110612523, LOC110612621, LOC110612682, LOC110612716, LOC110612751, LOC110612754, LOC110612798, LOC110612799, LOC110612806, LOC110612813, LOC110612851, LOC110612862, LOC110612874, LOC110612977, LOC110613017, LOC110613048, LOC110613087, LOC110613096, LOC110613138, LOC110613172, LOC110613186, LOC110613188, LOC110613245, LOC110613289, LOC110613311, LOC110613328, LOC110613354, LOC110613423, LOC110613435, LOC110613447, LOC110613473, LOC110613488, LOC110613490, LOC110613500, LOC110613555, LOC110613558, LOC110613582, LOC110613601, LOC110613616, LOC110613693, LOC110613709, LOC110613712, LOC110613747, LOC110613749, LOC110613758, LOC110613765, LOC110613774, LOC110613776, LOC110613793, LOC110613798, LOC110613801, LOC110613861, LOC110613869, LOC110613898, LOC110613960, LOC110613972, LOC110613989, LOC110613994, LOC110613995, LOC110614029, LOC110614054, LOC110614085, LOC110614121, LOC110614140, LOC110614180, LOC110614212, LOC110614342, LOC110614345, LOC110614370, LOC110614444, LOC110614477, LOC110614480, LOC110614482, LOC110614488, LOC110614517, LOC110614518, LOC110614540, LOC110614556, LOC110614593, LOC110614661, LOC110614665, LOC110614711, LOC110614736, LOC110614773, LOC110614855, LOC110614866, LOC110614910, LOC110614912, LOC110614921, LOC110614949, LOC110614985, LOC110615007, LOC110615034, LOC110615063, LOC110615090, LOC110615102, LOC110615129, LOC110615144, LOC110615152, LOC110615165, LOC110615219, LOC110615242, LOC110615250, LOC110615342, LOC110615466, LOC110615473, LOC110615487, LOC110615500, LOC110615559, LOC110615581, LOC110615608, LOC110615622, LOC110615635, LOC110615642, LOC110615643, LOC110615648, LOC110615683, LOC110615696, LOC110615698, LOC110615710, LOC110615715, LOC110615721, LOC110615734, LOC110615761, LOC110615778, LOC110615806, LOC110615824, LOC110615919, LOC110615993, LOC110616028, LOC110616075, LOC110616082, LOC110616115, LOC110616126, LOC110616178, LOC110616319, LOC110616473, LOC110616488, LOC110616490, LOC110616518, LOC110616566, LOC110616577, LOC110616633, LOC110616649, LOC110616658, LOC110616730, LOC110616788, LOC110616814, LOC110616825, LOC110616848, LOC110616889, LOC110616957, LOC110616971, LOC110617007, LOC110617018, LOC110617056, LOC110617100, LOC110617109, LOC110617125, LOC110617141, LOC110617150, LOC110617213, LOC110617215, LOC110617223, LOC110617247, LOC110617268, LOC110617283, LOC110617290, LOC110617335, LOC110617349, LOC110617380, LOC110617395, LOC110617413, LOC110617465, LOC110617478, LOC110617610, LOC110617619, LOC110617622, LOC110617654, LOC110617669, LOC110617675, LOC110617676, LOC110617681, LOC110617683, LOC110617691, LOC110617712, LOC110617715, LOC110617744, LOC110617772, LOC110617781, LOC110617783, LOC110617796, LOC110617803, LOC110617811, LOC110617835, LOC110617990, LOC110617997, LOC110618002, LOC110618014, LOC110618044, LOC110618087, LOC110618188, LOC110618224, LOC110618231, LOC110618239, LOC110618243, LOC110618247, LOC110618272, LOC110618394, LOC110618405, LOC110618417, LOC110618461, LOC110618536, LOC110618568, LOC110618576, LOC110618621, LOC110618689, LOC110618696, LOC110618698, LOC110618741, LOC110619237, LOC110619249, LOC110619263, LOC110619285, LOC110619359, LOC110619378, LOC110619403, LOC110619418, LOC110619427, LOC110619433, LOC110619446, LOC110619478, LOC110619493, LOC110619505, LOC110619508, LOC110619515, LOC110619516, LOC110619522, LOC110619524, LOC110619526, LOC110619537, LOC110619555, LOC110619585, LOC110619635, LOC110619650, LOC110619655, LOC110619656, LOC110619669, LOC110619690, LOC110619699, LOC110619702, LOC110619713, LOC110619719, LOC110619758, LOC110619793, LOC110619798, LOC110619928, LOC110619966, LOC110619999, LOC110620012, LOC110620027, LOC110620031, LOC110620052, LOC110620064, LOC110620078, LOC110620092, LOC110620115, LOC110620146, LOC110620153, LOC110620163, LOC110620203, LOC110620213, LOC110620263, LOC110620275, LOC110620310, LOC110620358, LOC110620415, LOC110620496, LOC110620514, LOC110620548, LOC110620586, LOC110620631, LOC110620672, LOC110620674, LOC110620717, LOC110620750, LOC110620790, LOC110620791, LOC110620815, LOC110620822, LOC110620945, LOC110620958, LOC110620972, LOC110620975, LOC110621013, LOC110621014, LOC110621058, LOC110621077, LOC110621078, LOC110621083, LOC110621097, LOC110621100, LOC110621130, LOC110621145, LOC110621168, LOC110621177, LOC110621178, LOC110621205, LOC110621225, LOC110621232, LOC110621233, LOC110621281, LOC110621316, LOC110621319, LOC110621370, LOC110621415, LOC110621424, LOC110621500, LOC110621646, LOC110621654, LOC110621664, LOC110621687, LOC110621759, LOC110621785, LOC110621802, LOC110621875, LOC110621890, LOC110621907, LOC110621914, LOC110621924, LOC110621944, LOC110621960, LOC110622015, LOC110622040, LOC110622142, LOC110622267, LOC110622315, LOC110622325, LOC110622340, LOC110622389, LOC110622482, LOC110622513, LOC110622516, LOC110622578, LOC110622607, LOC110622609, LOC110622613, LOC110622633, LOC110622647, LOC110622660, LOC110622700, LOC110622719, LOC110622733, LOC110622750, LOC110622777, LOC110622826, LOC110622849, LOC110622871, LOC110622902, LOC110622961, LOC110622968, LOC110622982, LOC110622983, LOC110623043, LOC110623049, LOC110623092, LOC110623107, LOC110623138, LOC110623146, LOC110623152, LOC110623157, LOC110623168, LOC110623404, LOC110623433, LOC110623513, LOC110623519, LOC110623541, LOC110623555, LOC110623597, LOC110623654, LOC110623696, LOC110623709, LOC110623732, LOC110623749, LOC110623809, LOC110623864, LOC110623913, LOC110624009, LOC110624210, LOC110624380, LOC110624444, LOC110624488, LOC110624519, LOC110624547, LOC110624564, LOC110624569, LOC110624571, LOC110624587, LOC110624615, LOC110624651, LOC110624729, LOC110624738, LOC110624754, LOC110624767, LOC110624783, LOC110624807, LOC110624825, LOC110624834, LOC110624870, LOC110624878, LOC110624882, LOC110624884, LOC110624912, LOC110624923, LOC110624929, LOC110624941, LOC110624942, LOC110625006, LOC110625013, LOC110625014, LOC110625046, LOC110625089, LOC110625111, LOC110625135, LOC110625169, LOC110625172, LOC110625179, LOC110625186, LOC110625187, LOC110625253, LOC110625303, LOC110625310, LOC110625357, LOC110625592, LOC110625664, LOC110625727, LOC110625734, LOC110625766, LOC110625843, LOC110625860, LOC110625863, LOC110625882, LOC110625883, LOC110625897, LOC110625926, LOC110625936, LOC110625967, LOC110626020, LOC110626048, LOC110626082, LOC110626105, LOC110626109, LOC110626153, LOC110626245, LOC110626254, LOC110626256, LOC110626259, LOC110626319, LOC110626353, LOC110626369, LOC110626411, LOC110626413, LOC110626416, LOC110626426, LOC110626457, LOC110626460, LOC110626508, LOC110626522, LOC110626539, LOC110626542, LOC110626545, LOC110626550, LOC110626553, LOC110626591, LOC110626593, LOC110626614, LOC110626662, LOC110626750, LOC110626763, LOC110626776, LOC110626798, LOC110626807, LOC110626824, LOC110626838, LOC110626841, LOC110626883, LOC110626887, LOC110626911, LOC110626932, LOC110626980, LOC110626984, LOC110627009, LOC110627015, LOC110627096, LOC110627133, LOC110627135, LOC110627152, LOC110627158, LOC110627162, LOC110627183, LOC110627254, LOC110627260, LOC110627264, LOC110627279, LOC110627291, LOC110627295, LOC110627297, LOC110627299, LOC110627314, LOC110627347, LOC110627383, LOC110627412, LOC110627424, LOC110627430, LOC110627445, LOC110627451, LOC110627453, LOC110627475, LOC110627497, LOC110627510, LOC110627565, LOC110627580, LOC110627739, LOC110627795, LOC110627904, LOC110628110, LOC110628118, LOC110628136, LOC110628137, LOC110628142, LOC110628193, LOC110628203, LOC110628215, LOC110628231, LOC110628240, LOC110628249, LOC110628282, LOC110628286, LOC110628294, LOC110628316, LOC110628334, LOC110628425, LOC110628453, LOC110628459, LOC110628468, LOC110628487, LOC110628500, LOC110628590, LOC110628599, LOC110628606, LOC110628622, LOC110628677, LOC110628747, LOC110628831, LOC110628844, LOC110628896, LOC110628923, LOC110628926, LOC110628991, LOC110629005, LOC110629029, LOC110629047, LOC110629060, LOC110629094, LOC110629157, LOC110629162, LOC110629216, LOC110629240, LOC110629306, LOC110629336, LOC110629381, LOC110629494, LOC110629533, LOC110629550, LOC110629553, LOC110629651, LOC110629713, LOC110629733, LOC110629761, LOC110629799, LOC110629890, LOC110629956, LOC110629994, LOC110630008, LOC110630126, LOC110630155, LOC110630174, LOC110630206, LOC110630209, LOC110630251, LOC110630262, LOC110630268, LOC110630311, LOC110630317, LOC110630327, LOC110630342, LOC110630356, LOC110630472, LOC110630477, LOC110630502, LOC110630509, LOC110630588, LOC110630638, LOC110630652, LOC110630655, LOC110630691, LOC110630697, LOC110630760, LOC110630781, LOC110630807, LOC110630838, LOC110630849, LOC110630864, LOC110630877, LOC110630891, LOC110630915, LOC110630951, LOC110630957, LOC110630993, LOC110631008, LOC110631013, LOC110631050, LOC110631070, LOC110631077, LOC110631104, LOC110631139, LOC110631190, LOC110631202, LOC110631210, LOC110631215, LOC110631242, LOC110631250, LOC110631268, LOC110631271, LOC110631308, LOC110631338, LOC110631355, LOC122721347, LOC122721611, LOC122722376, LOC122723106, LOC122723374, LOC122723423, LOC122724052, LOC122724855, LOC122724899, LOC122725006, Manes.01G004600.v8.1, Manes.01G030900.v8.1, Manes.01G071051.v8.1, Manes.01G108000.v8.1, Manes.01G153401.v8.1, Manes.01G168600.v8.1, Manes.01G209675.v8.1, Manes.02G017610.v8.1, Manes.02G050200.v8.1, Manes.02G195400.v8.1, Manes.03G065664.v8.1, Manes.03G172300.v8.1, Manes.04G039600.v8.1, Manes.04G065300.v8.1, Manes.04G120700.v8.1, Manes.05G054400.v8.1, Manes.05G073801.v8.1, Manes.05G192730.v8.1, Manes.05G192800.v8.1, Manes.06G036500.v8.1, Manes.06G046100.v8.1, Manes.06G046200.v8.1, Manes.07G140750.v8.1, Manes.08G087200.v8.1, Manes.08G111100.v8.1, Manes.09G007000.v8.1, Manes.09G048100.v8.1, Manes.09G051000.v8.1, Manes.09G063042.v8.1, Manes.09G100000.v8.1, Manes.09G111200.v8.1, Manes.09G161600.v8.1, Manes.10G022900.v8.1, Manes.10G090900.v8.1, Manes.10G120100.v8.1, Manes.11G003075.v8.1, Manes.11G009000.v8.1, Manes.11G017800.v8.1, Manes.11G017900.v8.1, Manes.11G022700.v8.1, Manes.11G023300.v8.1, Manes.11G079700.v8.1, Manes.11G164700.v8.1, Manes.12G142800.v8.1, Manes.13G154966.v8.1, Manes.14G064001.v8.1, Manes.14G070600.v8.1, Manes.14G116800.v8.1, Manes.14G146200.v8.1, Manes.14G150800.v8.1, Manes.15G034700.v8.1, Manes.15G036200.v8.1, Manes.15G065700.v8.1, Manes.15G159200.v8.1, Manes.16G102100.v8.1, Manes.16G129600.v8.1, Manes.17G020700.v8.1, Manes.17G038908.v8.1, Manes.17G038964.v8.1, Manes.17G055100.v8.1, Manes.17G104200.v8.1, Manes.18G087000.v8.1, Manes.18G124600.v8.1, Manes.S092200.v8.1, RBCS
Oryza sativa Japonica Group genes: CPK13, CPK5, RBOHE, RBOHF